Regulon: LOC_Os01g47560 targets
Species: Oryza sativa Japonica Group
Database: PlantRegMap

Genes with the motif in their promoter (1294):
LOC_Os03g62610 LOC_Os06g29540 LOC_Os06g35030 LOC_Os01g66250 LOC_Os05g08660 LOC_Os07g37050 LOC_Os03g24520 LOC_Os04g09590 LOC_Os06g44320 LOC_Os03g42270 LOC_Os02g37470 LOC_Os05g49870 LOC_Os03g31410 LOC_Os07g33230 LOC_Os09g02320 LOC_Os08g36188 LOC_Os04g56130 LOC_Os06g44360 LOC_Os05g32330 LOC_Os07g33850 LOC_Os12g13700 LOC_Os05g35350 LOC_Os12g16190 LOC_Os04g21750 LOC_Os11g29740
LOC_Os10g09550 LOC_Os07g16840 LOC_Os10g09080 LOC_Os01g57490 LOC_Os10g06560 LOC_Os06g42164 LOC_Os03g05710 LOC_Os05g29790 LOC_Os10g03920 LOC_Os02g32690 LOC_Os12g43150 LOC_Os04g46280 LOC_Os12g37770 LOC_Os01g02690 LOC_Os03g51556 LOC_Os03g24510 LOC_Os05g01890 LOC_Os10g25250 LOC_Os05g31170 LOC_Os02g20700 LOC_Os07g35580 LOC_Os03g40260 LOC_Os07g30670 LOC_Os03g05620 LOC_Os12g42530
LOC_Os11g30960 LOC_Os09g16740 LOC_Os01g01160 LOC_Os02g45344 LOC_Os08g07600 LOC_Os12g10990 LOC_Os02g18180 LOC_Os12g42090 LOC_Os03g04430 LOC_Os01g14900 LOC_Os11g19400 LOC_Os12g32992 LOC_Os03g01670 LOC_Os01g70370 LOC_Os04g56300 LOC_Os06g34450 LOC_Os01g56490 LOC_Os02g36710 LOC_Os04g46450 LOC_Os07g05380 LOC_Os02g10940 LOC_Os12g41470 LOC_Os02g37940 LOC_Os08g27550 LOC_Os06g16790
LOC_Os08g26840 LOC_Os07g44000 LOC_Os01g35230 LOC_Os02g20820 LOC_Os09g36270 ChrUn.fgenesh.gene.93 LOC_Os04g10750 LOC_Os04g29760 LOC_Os07g07760 LOC_Os01g15010 LOC_Os03g32050 LOC_Os01g06130 LOC_Os12g37600 LOC_Os07g42820 LOC_Os10g39770 LOC_Os07g43980 ARD LOC_Os01g36820 LOC_Os09g01280 LOC_Os09g16720 LOC_Os11g40930 LOC_Os10g39560 LOC_Os05g51470 LOC_Os06g08180 LOC_Os04g22870
LOC_Os04g31120 LOC_Os11g26070 LOC_Os08g32870 LOC_Os08g05340 LOC_Os05g16420 LOC_Os09g31100 LOC_Os01g51870 LOC_Os08g01090 LOC_Os06g08110 LOC_Os10g39920 LOC_Os02g36090 LOC_Os02g46500 LOC_Os08g33280 LOC_Os10g31790 LOC_Os04g14304 LOC_Os01g66280 LOC_Os04g23280 LOC_Os05g44990 LOC_Os12g43550 LOC_Os09g37180 LOC_Os03g35940 LOC_Os03g58070 LOC_Os02g13140 LOC_Os09g15560 LOC_Os05g50600
LOC_Os03g14400 LOC_Os03g05040 LOC_Os11g05880 LOC_Os11g23930 LOC_Os01g27490 LOC_Os07g41460 LOC_Os03g10900 LOC_Os08g30080 LOC_Os06g06850 LOC_Os01g69190 LOC_Os04g22680 LOC_Os05g43590 LOC_Os05g19600 LOC_Os12g31490 LOC_Os07g08190 LOC_Os02g02530 LOC_Os10g01530 LOC_Os06g05020 LOC_Os06g08060 LOC_Os02g51130 LOC_Os01g38270 LOC_Os07g44350 LOC_Os11g03880 LOC_Os07g40080 LOC_Os02g37360
LOC_Os10g18460 LOC_Os06g47580 LOC_Os01g33360 LOC_Os08g15296 LOC_Os01g13470 LOC_Os11g32500 LOC_Os06g24420 LOC_Os01g41220 LOC_Os08g28400 LOC_Os02g50174 LOC_Os04g41360 LOC_Os11g29980 LOC_Os03g41400 LOC_Os11g29760 LOC_Os09g15389 LOC_Os10g28050 LOC_Os07g43960 LOC_Os05g31730 LOC_Os12g30000 LOC_Os02g51180 LOC_Os12g39230 LOC_Os03g11780 LOC_Os06g22060 LOC_Os04g31360 LOC_Os01g15130
LOC_Os07g36750 LOC_Os06g10300 LOC_Os06g47860 LOC_Os09g16300 LOC_Os07g09020 LOC_Os08g04660 LOC_Os12g40300 LOC_Os07g32129 LOC_Os06g15730 LOC_Os02g32120 LOC_Os03g01700 LOC_Os01g73120 LOC_Os06g47570 LOC_Os03g10360 LOC_Os04g30420 LOC_Os01g32790 LOC_Os08g08330 LOC_Os05g01580 LOC_Os11g43950 LOC_Os01g53810 LOC_Os11g07670 LOC_Os07g05950 LOC_Os10g41970 ChrSy.fgenesh.gene.25 LOC_Os01g68960
LOC_Os11g27510 LOC_Os10g39020 LOC_Os03g63560 LOC_Os06g38070 LOC_Os10g09500 LOC_Os05g08990 LOC_Os10g40590 LOC_Os11g22850 LOC_Os01g25189 LOC_Os01g03310 LOC_Os11g45940 LOC_Os11g05030 LOC_Os12g40970 LOC_Os07g38970 LOC_Os07g11060 LOC_Os07g46200 ChrSy.fgenesh.gene.58 LOC_Os03g40310 LOC_Os02g18640 LOC_Os01g02760 LOC_Os12g42140 LOC_Os10g40710 LOC_Os11g32030 LOC_Os07g37200 LOC_Os03g08410
LOC_Os04g12730 LOC_Os03g11680 LOC_Os09g14100 LOC_Os07g08210 LOC_Os02g44132 LOC_Os03g57640 LOC_Os03g46454 LOC_Os10g42870 LOC_Os11g46970 LOC_Os05g39050 LOC_Os05g31254 LOC_Os02g13030 LOC_Os07g19410 CPK24 LOC_Os03g24170 LOC_Os03g25770 LOC_Os07g49370 LOC_Os11g10440 LOC_Os02g01890 LOC_Os12g44060 LOC_Os03g59080 LOC_Os05g39680 LOC_Os03g12100 LOC_Os12g14080 LOC_Os09g33450
LOC_Os04g11220 LOC_Os12g13550 LOC_Os07g43120 LOC_Os05g45900 LOC_Os11g39260 LOC_Os02g11130 LOC_Os07g29570 LOC_Os08g29630 LOC_Os06g35650 LOC_Os01g11700 LOC_Os06g38660 LOC_Os01g70170 LOC_Os10g33210 LOC_Os07g17400 LOC_Os10g32840 LOC_Os05g40160 LOC_Os02g51930 LOC_Os02g40270 LOC_Os04g01260 LOC_Os12g32660 LOC_Os01g65440 LOC_Os11g08550 LOC_Os07g05540 LOC_Os11g10940 LOC_Os07g46060
LOC_Os06g22960 LOC_Os01g52110 LOC_Os05g05510 LOC_Os01g70430 LOC_Os03g48235 LOC_Os04g23930 LOC_Os12g05570 LOC_Os04g44950 LOC_Os02g29200 LOC_Os01g52120 LOC_Os04g08660 LOC_Os06g17250 LOC_Os07g39460 LOC_Os01g21440 LOC_Os12g01690 LOC_Os04g43120 LOC_Os02g37210 LOC_Os09g37110 LOC_Os12g32980 LOC_Os08g23060 LOC_Os06g08190 LOC_Os06g39870 LOC_Os06g45510 LOC_Os05g31890 LOC_Os04g25510
LOC_Os01g10230 LOC_Os12g13840 LOC_Os06g48740 LOC_Os05g50700 LOC_Os08g41250 LOC_Os07g11230 LOC_Os12g14670 LOC_Os04g52730 LOC_Os04g56080 LOC_Os11g44680 LOC_Os03g29920 LOC_Os05g38590 LOC_Os08g23740 LOC_Os03g59070 LOC_Os03g01870 LOC_Os02g36810 LOC_Os10g40420 LOC_Os01g38000 LOC_Os03g01230 LOC_Os01g08170 LOC_Os02g12350 LOC_Os02g51119 LOC_Os08g05590 LOC_Os12g40419 LOC_Os07g20300
LOC_Os03g22010 LOC_Os04g10310 LOC_Os08g06130 LOC_Os02g36520 LOC_Os10g33630 LOC_Os01g72590 LOC_Os11g34350 LOC_Os06g22360 LOC_Os03g64060 LOC_Os08g03790 LOC_Os07g39210 LOC_Os07g42430 LOC_Os03g25470 LOC_Os04g29950 LOC_Os12g06180 LOC_Os07g03810 LOC_Os04g51792 LOC_Os02g56420 LOC_Os04g13930 LOC_Os12g11680 LOC_Os03g43500 LOC_Os05g03040 LOC_Os02g13040 LOC_Os11g03210 LOC_Os08g28060
LOC_Os01g32310 LOC_Os02g14510 LOC_Os09g09270 LOC_Os06g44310 LOC_Os04g55850 LOC_Os11g11900 LOC_Os06g27820 LOC_Os01g49760 LOC_Os05g26100 LOC_Os04g53000 LOC_Os10g33690 LOC_Os12g39330 LOC_Os06g18880 LOC_Os07g44200 LOC_Os05g10750 LOC_Os12g42064 LOC_Os04g27300 LOC_Os02g57990 LOC_Os11g43480 LOC_Os03g61760 LOC_Os01g27620 LOC_Os01g68570 LOC_Os03g64010 LOC_Os03g24590 LOC_Os01g74540
LOC_Os10g11012 LOC_Os05g05500 LOC_Os04g31110 LOC_Os11g11550 LOC_Os05g41540 LOC_Os07g49120 LOC_Os08g31420 LOC_Os04g19114 LOC_Os03g37230 LOC_Os10g21790 LOC_Os12g41210 LOC_Os08g01110 LOC_Os01g62520 LOC_Os01g20000 LOC_Os12g41090 LOC_Os05g45880 LOC_Os01g49370 LOC_Os09g14610 LOC_Os09g26190 LOC_Os07g05610 LOC_Os02g29730 LOC_Os07g15200 LOC_Os05g02110 LOC_Os04g35260 LOC_Os07g47340
LOC_Os10g37630 LOC_Os04g44850 LOC_Os04g22090 LOC_Os10g04740 LOC_Os07g01260 LOC_Os06g18820 LOC_Os08g16640 LOC_Os08g14810 LOC_Os11g10180 LOC_Os08g10440 LOC_Os12g07820 LOC_Os06g07350 LOC_Os04g32840 LOC_Os10g06610 LOC_Os08g04210 LOC_Os08g08750 LOC_Os03g54980 LOC_Os05g12090 LOC_Os01g02590 LOC_Os06g13460 LOC_Os08g28880 LOC_Os04g29840 LOC_Os12g06440 LOC_Os11g31090 LOC_Os06g49800
LOC_Os04g27070 LOC_Os05g14710 LOC_Os02g21170 LOC_Os01g37530 LOC_Os06g42740 LOC_Os10g29110 LOC_Os04g45070 LOC_Os06g09090 LOC_Os03g03280 LOC_Os10g04580 LOC_Os03g12720 LOC_Os11g39750 LOC_Os11g37280 LOC_Os03g61170 LOC_Os10g38700 LOC_Os01g15530 LOC_Os11g07190 LOC_Os05g36300 LOC_Os11g41590 LOC_Os12g44140 LOC_Os07g37270 LOC_Os08g37480 LOC_Os04g40330 LOC_Os02g12050 LOC_Os12g34920
LOC_Os08g16820 LOC_Os07g31190 LOC_Os05g33750 LOC_Os01g72960 LOC_Os10g32040 LOC_Os03g05260 LOC_Os03g48200 LOC_Os04g28720 LOC_Os12g05280 LOC_Os09g11970 LOC_Os04g39270 LOC_Os09g25560 LOC_Os12g40180 LOC_Os02g18954 LOC_Os06g08910 LOC_Os04g42540 LOC_Os10g30690 LOC_Os02g54830 LOC_Os12g30200 LOC_Os11g05370 LOC_Os02g01410 LOC_Os12g02340 LOC_Os06g44040 LOC_Os05g16450 LOC_Os12g17490
LOC_Os07g38610 LOC_Os07g06590 LOC_Os06g19250 LOC_Os05g48140 LOC_Os03g10790 LOC_Os01g72760 LOC_Os01g72280 LOC_Os06g29060 LOC_Os07g44840 LOC_Os10g41020 LOC_Os03g16080 LOC_Os03g53730 LOC_Os02g57980 LOC_Os08g08710 LOC_Os07g17570 LOC_Os06g13280 LOC_Os05g06650 LOC_Os04g04890 LOC_Os03g27460 LOC_Os01g52330 LOC_Os12g03700 LOC_Os03g46910 LOC_Os02g04530 LOC_Os04g22670 LOC_Os02g15960
LOC_Os06g40780 LOC_Os10g03490 LOC_Os08g25550 LOC_Os11g48090 LOC_Os02g02970 LOC_Os03g19280 LOC_Os06g19500 LOC_Os01g13340 LOC_Os01g02600 LOC_Os08g30140 LOC_Os05g02010 LOC_Os12g04290 LOC_Os01g04740 LOC_Os10g13400 LOC_Os04g31420 LOC_Os03g36120 LOC_Os12g02250 LOC_Os01g46820 LOC_Os04g34984 LOC_Os02g57580 LOC_Os02g58100 LOC_Os06g03310 LOC_Os07g34270 LOC_Os04g44260 LOC_Os02g50600
LOC_Os06g11030 LOC_Os08g40940 LOC_Os01g32590 LOC_Os06g39704 LOC_Os01g23290 LOC_Os10g02644 LOC_Os02g17170 LOC_Os02g56290 LOC_Os07g40810 LOC_Os08g37820 LOC_Os08g01140 LOC_Os02g05820 LOC_Os10g13360 LOC_Os03g12000 LOC_Os09g25910 LOC_Os05g31650 LOC_Os04g08310 LOC_Os02g53430 LOC_Os02g54130 LOC_Os07g15430 LOC_Os01g60110 LOC_Os03g22820 LOC_Os04g52840 LOC_Os09g37650 LOC_Os03g26930
ChrSy.fgenesh.gene.65 LOC_Os07g46780 LOC_Os05g04584 LOC_Os08g38510 LOC_Os02g13650 LOC_Os10g16890 LOC_Os05g20870 LOC_Os04g17030 LOC_Os07g30890 LOC_Os11g05240 LOC_Os06g07540 LOC_Os05g29950 LOC_Os10g24660 LOC_Os10g22790 LOC_Os04g58020 LOC_Os02g29740 LOC_Os12g28970 LOC_Os07g04290 LOC_Os01g11720 LOC_Os09g31478 LOC_Os03g46460 LOC_Os07g19190 LOC_Os06g34070 LOC_Os01g58080 LOC_Os08g14070
LOC_Os02g08410 LOC_Os07g16960 LOC_Os01g38990 LOC_Os01g22840 LOC_Os12g07790 LOC_Os03g32450 LOC_Os05g06710 LOC_Os10g17740 LOC_Os09g25410 LOC_Os06g49210 LOC_Os03g23890 LOC_Os02g43530 LOC_Os07g27650 LOC_Os01g01019 LOC_Os07g31884 LOC_Os03g28400 LOC_Os06g44400 LOC_Os06g11940 LOC_Os03g38710 LOC_Os01g41430 LOC_Os02g01275 LOC_Os02g39520 LOC_Os06g31120 LOC_Os05g08540 LOC_Os06g21320
LOC_Os03g08770 LOC_Os09g33970 LOC_Os05g18480 LOC_Os03g14820 LOC_Os12g24730 LOC_Os03g58420 LOC_Os09g39160 ChrSy.fgenesh.gene.32 LOC_Os04g30250 LOC_Os04g17280 LOC_Os04g32420 LOC_Os04g26260 LOC_Os03g53000 LOC_Os06g47720 LOC_Os05g01880 LOC_Os01g50060 LOC_Os11g16280 LOC_Os04g29030 LOC_Os02g38490 LOC_Os07g03600 LOC_Os05g27700 LOC_Os10g41224 LOC_Os10g01100 LOC_Os06g22440 LOC_Os09g03620
LOC_Os07g14610 LOC_Os12g22860 LOC_Os03g53780 LOC_Os01g63810 LOC_Os12g07610 LOC_Os10g41230 LOC_Os06g05530 LOC_Os05g31780 LOC_Os10g24020 LOC_Os02g20844 LOC_Os04g14450 LOC_Os11g32020 LOC_Os03g63090 LOC_Os05g03410 LOC_Os04g41180 ChrSy.fgenesh.gene.86 LOC_Os01g36080 LOC_Os02g49070 LOC_Os02g07930 LOC_Os02g11930 LOC_Os02g38900 LOC_Os05g04930 LOC_Os09g14900 LOC_Os02g51380 LOC_Os01g51050
LOC_Os06g35520 LOC_Os07g33150 LOC_Os04g30030 LOC_Os08g43000 LOC_Os01g59550 LOC_Os02g36264 LOC_Os04g16848 LOC_Os08g05410 LOC_Os11g28530 LOC_Os07g27370 LOC_Os06g30650 LOC_Os02g46080 LOC_Os02g41920 LOC_Os02g33500 LOC_Os04g25520 LOC_Os02g30140 LOC_Os07g03680 LOC_Os06g15350 LOC_Os02g13710 LOC_Os02g57760 LOC_Os02g45040 LOC_Os06g31400 LOC_Os01g61210 LOC_Os04g09604 LOC_Os08g10350
LOC_Os04g22080 LOC_Os11g45130 LOC_Os04g32320 LOC_Os06g04000 LOC_Os03g56724 LOC_Os07g08350 LOC_Os02g02000 LOC_Os12g10510 LOC_Os01g73250 LOC_Os01g01740 LOC_Os05g02120 LOC_Os12g03040 LOC_Os12g43990 LOC_Os06g32220 LOC_Os12g17880 LOC_Os01g29280 LOC_Os05g33590 LOC_Os02g38940 LOC_Os12g11410 LOC_Os03g47960 LOC_Os12g12970 LOC_Os12g08410 LOC_Os11g32700 LOC_Os05g09490 LOC_Os04g23410
LOC_Os03g27190 LOC_Os02g23823 LOC_Os01g31080 LOC_Os06g11630 LOC_Os11g41690 LOC_Os06g06570 LOC_Os08g15540 LOC_Os01g58320 LOC_Os02g17770 LOC_Os06g06620 LOC_Os07g35160 LOC_Os01g64820 LOC_Os12g04710 LOC_Os02g53350 LOC_Os11g03220 LOC_Os04g03050 LOC_Os08g07590 LOC_Os10g31990 LOC_Os12g07290 LOC_Os11g12160 LOC_Os07g35510 LOC_Os12g30480 LOC_Os03g52130 LOC_Os12g02970 LOC_Os12g29650
LOC_Os11g43520 LOC_Os12g39630 LOC_Os06g23140 LOC_Os06g40120 LOC_Os10g21322 LOC_Os07g01420 LOC_Os07g35500 LOC_Os08g04630 LOC_Os07g38070 LOC_Os05g12280 LOC_Os09g17490 LOC_Os07g44110 LOC_Os01g03690 LOC_Os02g55990 LOC_Os07g07160 LOC_Os03g59040 LOC_Os01g55570 LOC_Os05g50920 LOC_Os07g13690 LOC_Os06g40760 LOC_Os03g20740 LOC_Os09g33876 LOC_Os05g35310 LOC_Os05g01380 LOC_Os01g43550
LOC_Os08g04100 LOC_Os09g25640 LOC_Os07g20180 LOC_Os02g32350 LOC_Os12g11690 LOC_Os02g39850 LOC_Os06g03410 LOC_Os11g16420 LOC_Os01g01080 LOC_Os11g36400 LOC_Os11g39254 LOC_Os09g15190 LOC_Os12g17940 LOC_Os09g25050 LOC_Os11g44440 LOC_Os03g11890 LOC_Os06g45630 LOC_Os06g30500 LOC_Os12g10660 LOC_Os01g03710 LOC_Os12g34874 LOC_Os06g37590 LOC_Os11g14390 LOC_Os08g17520 LOC_Os03g21160
LOC_Os02g04710 LOC_Os11g06600 LOC_Os10g29120 LOC_Os10g28640 LOC_Os11g37110 LOC_Os08g21280 LOC_Os09g14580 LOC_Os07g34710 LOC_Os02g58670 LOC_Os07g18240 LOC_Os10g31250 LOC_Os01g23620 LOC_Os12g06810 LOC_Os12g40010 LOC_Os06g05710 LOC_Os05g14960 LOC_Os08g08130 LOC_Os11g19070 LOC_Os09g36400 LOC_Os09g25040 LOC_Os02g55520 LOC_Os01g20730 LOC_Os01g26160 LOC_Os02g19660 LOC_Os04g30660
LOC_Os04g29590 LOC_Os02g26290 LOC_Os09g09830 LOC_Os11g30770 LOC_Os09g16995 LOC_Os09g10300 LOC_Os03g11690 LOC_Os12g31800 LOC_Os01g71000 LOC_Os12g29000 LOC_Os05g10680 LOC_Os02g46730 LOC_Os11g43990 LOC_Os11g37120 LOC_Os03g46380 LOC_Os06g30910 LOC_Os09g05050 LOC_Os04g16580 LOC_Os01g15890 LOC_Os06g25300 ChrSy.fgenesh.gene.16 LOC_Os07g35760 LOC_Os05g51100 LOC_Os04g56480 LOC_Os04g01650
LOC_Os07g09590 LOC_Os01g59440 ChrUn.fgenesh.gene.86 LOC_Os11g45790 LOC_Os12g07670 LOC_Os09g20700 LOC_Os04g46700 LOC_Os01g01925 LOC_Os02g17320 LOC_Os08g09590 LOC_Os01g20950 LOC_Os02g42160 LOC_Os01g51754 LOC_Os06g34430 LOC_Os12g39880 LOC_Os04g38120 LOC_Os08g03320 LOC_Os07g04440 LOC_Os07g02120 LOC_Os06g08710 LOC_Os12g36900 LOC_Os11g29090 LOC_Os03g61310 LOC_Os02g28074 LOC_Os08g17810
LOC_Os06g06160 LOC_Os02g29760 LOC_Os02g33705 LOC_Os11g15040 LOC_Os10g39590 LOC_Os09g39710 LOC_Os11g13970 LOC_Os11g12050 LOC_Os02g36990 LOC_Os12g07540 LOC_Os07g17170 LOC_Os07g17630 LOC_Os01g65470 LOC_Os09g33680 LOC_Os01g60360 LOC_Os11g14520 LOC_Os10g42900 LOC_Os10g42550 LOC_Os05g08780 LOC_Os10g42620 LOC_Os10g38660 LOC_Os05g29750 LOC_Os09g33810 LOC_Os10g25310 LOC_Os02g35680
LOC_Os11g19780 LOC_Os01g28882 LOC_Os02g37160 LOC_Os07g48229 LOC_Os07g40224 LOC_Os03g14410 LOC_Os12g44190 LOC_Os02g25000 LOC_Os01g04840 LOC_Os04g52684 LOC_Os06g36450 LOC_Os04g44020 LOC_Os04g24110 LOC_Os08g15050 LOC_Os01g14020 LOC_Os03g57630 LOC_Os04g30840 LOC_Os06g31190 LOC_Os10g25040 LOC_Os11g01370 LOC_Os08g13050 LOC_Os12g23280 LOC_Os06g04520 LOC_Os11g17440 LOC_Os12g14330
LOC_Os01g27050 LOC_Os11g44370 LOC_Os03g40300 LOC_Os09g15480 LOC_Os04g50196 LOC_Os01g41250 LOC_Os12g39320 LOC_Os07g48640 LOC_Os06g13050 LOC_Os02g51460 LOC_Os05g44030 LOC_Os01g22590 LOC_Os12g18950 LOC_Os10g11506 LOC_Os06g44470 LOC_Os08g06490 LOC_Os10g27340 LOC_Os07g28940 LOC_Os10g40740 LOC_Os02g42360 LOC_Os02g44380 LOC_Os12g06150 LOC_Os03g50130 LOC_Os03g44560 LOC_Os08g33200
LOC_Os05g47920 LOC_Os12g38210 LOC_Os02g53140 LOC_Os08g32660 LOC_Os09g31260 LOC_Os12g25690 LOC_Os12g07220 LOC_Os11g07000 LOC_Os03g29150 LOC_Os05g34550 LOC_Os06g27870 LOC_Os11g07230 LOC_Os11g44310 LOC_Os05g20500 LOC_Os12g06060 LOC_Os04g22340 LOC_Os03g30200 LOC_Os03g48370 LOC_Os05g49760 LOC_Os06g07360 LOC_Os01g21870 LOC_Os02g05940 LOC_Os03g24090 LOC_Os04g47810 LOC_Os03g07990
LOC_Os05g17270 LOC_Os03g29330 LOC_Os09g21250 LOC_Os05g18210 LOC_Os06g11910 LOC_Os02g06290 LOC_Os03g49310 LOC_Os09g26830 LOC_Os05g11610 LOC_Os04g25990 LOC_Os02g06370 LOC_Os08g26380 LOC_Os03g45390 LOC_Os02g56180 LOC_Os02g45890 LOC_Os05g07420 LOC_Os05g08490 LOC_Os10g38930 LOC_Os09g34010 LOC_Os01g24370 LOC_Os12g02940 LOC_Os07g28640 LOC_Os01g43060 LOC_Os02g54000 LOC_Os04g48020
LOC_Os08g07510 LOC_Os12g16390 LOC_Os11g34210 LOC_Os10g34020 LOC_Os06g45310 LOC_Os01g22230 LOC_Os10g03760 LOC_Os11g41230 LOC_Os08g29260 LOC_Os01g42630 LOC_Os04g42130 LOC_Os12g39660 LOC_Os05g46340 LOC_Os09g29420 LOC_Os04g23600 LOC_Os05g49840 LOC_Os12g13230 LOC_Os11g12790 LOC_Os05g01090 LOC_Os03g41120 LOC_Os03g45710 LOC_Os11g29710 LOC_Os05g24200 LOC_Os08g08340 LOC_Os11g45970
LOC_Os04g22120 LOC_Os11g12760 LOC_Os02g44810 LOC_Os03g47016 LOC_Os05g37750 LOC_Os03g11980 LOC_Os08g02710 LOC_Os01g52250 LOC_Os12g37510 LOC_Os09g16230 LOC_Os07g49330 LOC_Os10g31460 LOC_Os05g06460 LOC_Os02g38880 LOC_Os11g38040 LOC_Os08g08190 LOC_Os12g41110 LOC_Os10g39190 LOC_Os02g57880 LOC_Os05g45530 LOC_Os03g09920 LOC_Os06g04500 LOC_Os07g44800 LOC_Os05g23490 LOC_Os11g18230
LOC_Os02g54840 LOC_Os12g32790 LOC_Os03g60600 LOC_Os01g31850 LOC_Os03g50860 LOC_Os07g35240 LOC_Os11g02600 LOC_Os06g21870 LOC_Os01g09290 LOC_Os02g06970 LOC_Os11g10510 LOC_Os11g47944 LOC_Os11g05780 LOC_Os10g34000 LOC_Os01g03220 LOC_Os03g53220 LOC_Os08g28490 LOC_Os10g11400 LOC_Os10g40490 LOC_Os10g26110 LOC_Os02g57410 LOC_Os10g32860 LOC_Os03g27340 LOC_Os08g43440 LOC_Os04g34720
LOC_Os01g47190 LOC_Os03g22870 LOC_Os08g16430 LOC_Os10g30090 LOC_Os02g34930 LOC_Os01g59940 LOC_Os02g35440 LOC_Os01g49380 LOC_Os10g04410 LOC_Os07g02674 LOC_Os05g08010 LOC_Os07g41640 LOC_Os04g56470 LOC_Os11g05600 LOC_Os01g37020 LOC_Os05g30760 LOC_Os04g11910 LOC_Os02g44134 LOC_Os03g34320 LOC_Os12g06160 LOC_Os03g60430 LOC_Os09g12840 LOC_Os01g24800 LOC_Os01g03810 LOC_Os01g27130
LOC_Os04g52210 LOC_Os07g45330 LOC_Os01g62570 LOC_Os01g73514 LOC_Os03g05049 LOC_Os05g12050 LOC_Os06g33930 LOC_Os01g16540 LOC_Os01g71400 LOC_Os01g38150 LOC_Os01g20940 LOC_Os01g67054 LOC_Os07g05680 LOC_Os04g57550 LOC_Os03g24450 LOC_Os05g11070 LOC_Os09g39580 LOC_Os06g05880 LOC_Os06g44230 LOC_Os11g34340 LOC_Os04g29820 LOC_Os08g05830 LOC_Os12g38290 LOC_Os01g72360 LOC_Os03g61980
LOC_Os08g13430 LOC_Os03g39598 LOC_Os05g05070 LOC_Os08g09320 LOC_Os03g30120 LOC_Os11g15230 LOC_Os12g17180 LOC_Os04g38720 LOC_Os05g38660 LOC_Os05g12500 LOC_Os02g20620 LOC_Os03g02762 LOC_Os01g42640 LOC_Os08g10410 LOC_Os05g04740 LOC_Os08g05500 LOC_Os10g15370 LOC_Os12g32710 LOC_Os10g05490 LOC_Os09g15020 LOC_Os06g20400 LOC_Os06g25190 LOC_Os09g23710 LOC_Os10g39470 LOC_Os12g13010
LOC_Os02g04620 LOC_Os05g31970 LOC_Os02g35210 LOC_Os05g23140 LOC_Os10g06210 LOC_Os01g07212 LOC_Os06g45950 LOC_Os01g09080 LOC_Os05g44960 LOC_Os04g57330 LOC_Os03g10250 LOC_Os01g44150 LOC_Os12g27480 LOC_Os11g01250 LOC_Os01g62490 LOC_Os08g10070 LOC_Os01g71760 LOC_Os01g59750 LOC_Os05g50720 LOC_Os04g11970 LOC_Os08g05480 LOC_Os05g12800 LOC_Os11g45820 LOC_Os09g09260 LOC_Os05g44910
LOC_Os02g26480 LOC_Os05g39890 LOC_Os11g44800 LOC_Os11g29350 LOC_Os12g44260 LOC_Os08g17690 LOC_Os04g01510 LOC_Os09g23270 LOC_Os02g50420 LOC_Os08g06250 LOC_Os06g41870 LOC_Os05g03060 LOC_Os06g17490 LOC_Os01g56420 ChrSy.fgenesh.gene.47 LOC_Os03g11990 LOC_Os12g30040 LOC_Os12g06620 LOC_Os07g02330 LOC_Os12g06100 LOC_Os07g06900 LOC_Os03g53740 LOC_Os02g17440 LOC_Os11g03550 LOC_Os03g20850
LOC_Os08g09720 LOC_Os11g44670 LOC_Os11g15540 LOC_Os12g09250 LOC_Os01g43720 LOC_Os08g06360 LOC_Os10g25420 LOC_Os01g14250 LOC_Os02g13210 LOC_Os05g17650 LOC_Os11g24500 LOC_Os08g44350 LOC_Os01g70000 LOC_Os05g43890 LOC_Os02g20740 LOC_Os06g04600 LOC_Os07g08460 LOC_Os06g34850 LOC_Os02g35920 LOC_Os08g02850 LOC_Os07g05660 LOC_Os08g39170 LOC_Os04g41260 LOC_Os11g02300 LOC_Os04g26650
LOC_Os03g50020 LOC_Os06g19010 LOC_Os10g31189 LOC_Os06g47220 LOC_Os09g25960 LOC_Os03g47270 LOC_Os11g15300 LOC_Os04g29560 LOC_Os04g01730 LOC_Os03g39980 LOC_Os10g09650 LOC_Os08g24380 LOC_Os09g19900 LOC_Os07g40840 LOC_Os04g54759 LOC_Os09g14920 LOC_Os08g18170 LOC_Os02g30230 LOC_Os03g27350 LOC_Os08g11470 LOC_Os11g38840 LOC_Os04g48130 LOC_Os03g02610 LOC_Os10g41580 LOC_Os10g38820
LOC_Os05g03590 LOC_Os11g18450 LOC_Os07g28960 LOC_Os05g33890 LOC_Os12g31790 LOC_Os01g11790 LOC_Os11g31110 LOC_Os01g18330 LOC_Os08g32170 LOC_Os03g58970 LOC_Os07g07780 LOC_Os01g70030 LOC_Os04g08290 LOC_Os03g15180 LOC_Os10g24910 LOC_Os03g37878 LOC_Os10g36500 LOC_Os08g41880 LOC_Os02g15100 LOC_Os06g11200 LOC_Os07g15210 LOC_Os09g09230 LOC_Os05g07140 LOC_Os06g36560 LOC_Os03g13250
LOC_Os01g64830 LOC_Os12g07830 LOC_Os01g37070 LOC_Os04g57540 LOC_Os08g23240 LOC_Os06g16640 LOC_Os04g45180 LOC_Os11g04900 LOC_Os04g25360 LOC_Os12g29700 LOC_Os05g04150 LOC_Os07g37385 LOC_Os06g43270 LOC_Os12g32250 LOC_Os01g14820 LOC_Os02g11870 LOC_Os06g24840 LOC_Os11g43410 LOC_Os05g50710 LOC_Os01g09730 LOC_Os09g03260 LOC_Os09g23560 LOC_Os04g41970 LOC_Os08g24670 LOC_Os11g33410
LOC_Os08g39120 LOC_Os05g30940 LOC_Os01g48180 LOC_Os02g56050 LOC_Os05g08280 LOC_Os02g10780 LOC_Os08g31569 LOC_Os03g58010 LOC_Os05g18940 LOC_Os01g70840 LOC_Os06g44420 LOC_Os01g05540 LOC_Os01g18110 LOC_Os07g08080 LOC_Os12g09240 LOC_Os08g15290 LOC_Os01g24240 LOC_Os04g28250 LOC_Os07g31560
